DTDP-L-rhamnose biosynthesis in Lysobacter soli

Class: Carbohydrate biosynthesis. Proteins placed by automatic annotation (unreviewed entries).

Member: dTDP-4-dehydrorhamnose 3,5-epimerase (EC 5.1.3.13). Genes: rfbC (DX912_10635, A0A3D8VCG9)
  dTDP-4-dehydro-6-deoxy-alpha-D-glucose = dTDP-4-dehydro-beta-L-rhamnose [RHEA:16969]
Member: dTDP-4-dehydrorhamnose reductase (EC 1.1.1.133). Genes: rfbD (DX912_10630, A0A3D8VCG7)
  dTDP-beta-L-rhamnose + NADP(+) = dTDP-4-dehydro-beta-L-rhamnose + NADPH + H(+) [RHEA:21796]
